Organism: Danio rerio

Inferred computationally, by protein orthology, from the curated human pathway; names of forms and residue numbers follow that pathway's proteins.

Steps, following the curated links (steps without a link are placed after those that make their inputs):

Step 1: IL6R binds IL6R inhibitors
Homologues of IL6R [plasma membrane] + IL6R inhibitors [extracellular region] => IL6R:IL6R inhibitors [plasma membrane]
Where:
  Homologues of IL6R = any of cntfr(20-468), il11ra(20-468)
  IL6R inhibitors = any of sarilumab (7999), satralizumab (9093), tocilizumab (6881)
  IL6R:IL6R inhibitors = complex of Homologues of IL6R, IL6R inhibitors
Evidence (PubMed): 32234467, 33167776, 31992476, 32350134, 12483717, 33579777, 33314148, 32253759, 33081825, 33550688, 32797372, 32306778, 32243501

Step 2: IL6 binds IL6R
IL6 [extracellular region] + Homologues of IL6R [plasma membrane] => IL6:IL6R [plasma membrane]
Negative regulators: IL6R:IL6R inhibitors [plasma membrane]
Where:
  IL6:IL6R = complex of IL6, Homologues of IL6R
Evidence (PubMed): 2788034
Next: step 3

Step 3: IL6:IL6R binds IL6ST:JAKs
IL6:IL6R + IL6ST:JAK1, JAK2, (TYK2) => IL6:IL6RA:IL6RB:JAKs
Compartment: plasma membrane
Where:
  IL6ST:JAK1, JAK2, (TYK2) = complex of JAK1, JAK2, (TYK2), IL6ST
  JAK1, JAK2, (TYK2) = any of JAK1, JAK2 (jak2b), A0A8M3AQW8
  IL6:IL6RA:IL6RB:JAKs = complex of IL6:IL6R, IL6ST:JAK1, JAK2, (TYK2)
Evidence (PubMed): 2788034
Next: step 6

Step 4: IL6 binds IL6R-2
IL6 + Homologues of IL6R-2 => IL6:IL6R-2
Compartment: extracellular region
Where:
  Homologues of IL6R-2 = any of cntfr(20-365), il11ra(20-365)
  IL6:IL6R-2 = complex of IL6, Homologues of IL6R-2
Evidence (PubMed): 16707558, 2788034
Next: step 5, step 16

Step 5: IL6:sIL6R binds to JAKs:IL6RB (gp130)
IL6ST:JAK1, JAK2, (TYK2) [plasma membrane] + IL6:IL6R-2 [extracellular region] => IL6:sIL6R:IL6RB:JAKs [plasma membrane]
Negative regulators: IL6:IL6R-2:IL6ST-2 [extracellular region]
Where:
  IL6:sIL6R:IL6RB:JAKs = complex of IL6ST:JAK1, JAK2, (TYK2), IL6:IL6R-2
  IL6:IL6R-2:IL6ST-2 = complex of IL6ST-2, IL6:IL6R-2
Evidence (PubMed): 16707558, 2261637, 2788034
Next: step 6

Step 6: Assembly of hexameric IL-6 receptor
2 IL6 receptor trimer:JAKs => IL6 receptor hexamer:JAKs
Compartment: plasma membrane
Where:
  IL6 receptor trimer:JAKs = any of IL6:IL6RA:IL6RB:JAKs, IL6:sIL6R:IL6RB:JAKs
  IL6 receptor hexamer:JAKs = complex of 2 IL6 receptor trimer:JAKs
Evidence (PubMed): 12829785, 20554759, 16741736, 10494829, 15895091
Next: step 7

Step 7: JAK activation
IL6 receptor hexamer:JAKs [plasma membrane] + 12 ATP [cytosol] => IL6 receptor hexamer:Activated JAKs [plasma membrane] + 12 ADP [cytosol]
Where:
  IL6 receptor hexamer:Activated JAKs = complex of 2 IL6 receptor trimer:Activated JAKs
  IL6 receptor trimer:Activated JAKs = any of IL6:IL6RA:IL6RB:Activated JAKs, IL6:sIL6R:IL6RB:Activated JAKs
  IL6:IL6RA:IL6RB:Activated JAKs = complex of IL6:IL6R, IL6RB:Activated JAKs
  IL6RB:Activated JAKs = complex of IL6ST, Activated JAK1, JAK2, TYK2
  Activated JAK1, JAK2, TYK2 = any of p-Y1034-JAK1 (jak1), p-Y1007-JAK2 (jak2b), p-Y1054-TYK2 homologue A0A8M3AQW8
  p-Y1034-JAK1 (jak1): with O4'-phospho-L-tyrosine at 1034
  p-Y1007-JAK2 (jak2b): with O4'-phospho-L-tyrosine at 1007
  p-Y1054-TYK2 homologue A0A8M3AQW8: with O4'-phospho-L-tyrosine at 1054
  IL6:sIL6R:IL6RB:Activated JAKs = complex of IL6RB:Activated JAKs, IL6:IL6R-2
Evidence (PubMed): 8134389, 11287676, 9382798, 18178840, 8272873, 8986719, 11742534, 7531704
Next: step 8

Step 8: Phosphorylation of gp130
IL6 receptor hexamer:Activated JAKs [plasma membrane] + 20 ATP [cytosol] => Tyrosine phosphorylated IL6 receptor hexamer:Activated JAKs [plasma membrane] + 20 ADP [cytosol]
Where:
  Tyrosine phosphorylated IL6 receptor hexamer:Activated JAKs = complex of 2 IL6:IL6RA:Tyrosine phosphorylated IL6RB:Activated JAKs
  IL6:IL6RA:Tyrosine phosphorylated IL6RB:Activated JAKs = any of IL6:IL6RA:Tyrosine phosphorylated IL6RB:Activated JAKs, IL6:sIL6R:Tyrosine phosphorylated IL6ST:Activated JAKs
  IL6:sIL6R:Tyrosine phosphorylated IL6ST:Activated JAKs = complex of IL6:IL6R-2, Tyrosine phosphorylated IL6ST:Activated JAKs
  Tyrosine phosphorylated IL6ST:Activated JAKs = complex of phospho-il6st, Activated JAK1, JAK2, TYK2
  phospho-il6st: with O4'-phospho-L-tyrosine at 767, O4'-phospho-L-tyrosine at 814, O4'-phospho-L-tyrosine at 905, O4'-phospho-L-tyrosine at 915, O4'-phospho-L-tyrosine at 759
Evidence (PubMed): 8662591, 16868551, 7871433, 7812050
Next: step 9, step 15

Step 9: STATs bind gp130 phosphotyrosines
stat1a(2-750) [cytosol] + Tyrosine phosphorylated IL6 receptor hexamer:Activated JAKs [plasma membrane] => Tyrosine phosphorylated IL6 receptor hexamer:Activated JAKs:STAT1,STAT3 [plasma membrane]
Where:
  Tyrosine phosphorylated IL6 receptor hexamer:Activated JAKs:STAT1,STAT3 = complex of stat1a(2-750), Tyrosine phosphorylated IL6 receptor hexamer:Activated JAKs
Evidence (PubMed): 8662795, 8662591
Next: step 10

Step 10: Tyrosine phosphorylation of STAT1, STAT3 by IL6 receptor
Tyrosine phosphorylated IL6 receptor hexamer:Activated JAKs:STAT1,STAT3 [plasma membrane] + 2 ATP [cytosol] => Tyrosine phosphorylated IL6 receptor hexamer:Activated JAKs:Tyrosine phosphorylated STAT1,STAT3 [plasma membrane] + 2 ADP [cytosol]
Catalyst: Tyrosine phosphorylated IL6 receptor hexamer:Activated JAKs:STAT1,STAT3 [plasma membrane], non-membrane spanning protein tyrosine kinase activity (active unit: Activated JAK1, JAK2, TYK2) (EC 2.7.10.2)
Negative regulators: Tyrosine phosphorylated IL6 receptor hexamer:Activated JAKs:SOCS3 [plasma membrane]
Where:
  Tyrosine phosphorylated IL6 receptor hexamer:Activated JAKs:Tyrosine phosphorylated STAT1,STAT3 = complex of phospho-stat1a(1-750) {O4'-phospho-L-tyrosine at 701}, Tyrosine phosphorylated IL6 receptor hexamer:Activated JAKs
  Tyrosine phosphorylated IL6 receptor hexamer:Activated JAKs:SOCS3 = complex of socs3b, Tyrosine phosphorylated IL6 receptor hexamer:Activated JAKs
Evidence (PubMed): 8662795, 7510216, 7512451, 8626374, 8140422
Next: step 14, step 11

Step 11: Phosphorylated STATs are released
Tyrosine phosphorylated IL6 receptor hexamer:Activated JAKs:Tyrosine phosphorylated STAT1,STAT3 [plasma membrane] => phospho-stat1a(1-750) {O4'-phospho-L-tyrosine at 701} [cytosol] + Tyrosine phosphorylated IL6 receptor hexamer:Activated JAKs [plasma membrane]
Evidence (PubMed): 8140422
Next: step 12

Step 12: Phosphorylated STAT1, STAT3 form dimers
3 phospho-stat1a(1-750) {O4'-phospho-L-tyrosine at 701} => p-Y701-STAT1-1 dimer
Compartment: cytosol
Where:
  p-Y701-STAT1-1 dimer = complex of 2 phospho-stat1a(1-750) {O4'-phospho-L-tyrosine at 701}
Evidence (PubMed): 9630226, 16868551, 8140422
Next: step 13

Step 13: STAT1 and STAT3 dimers translocate to the nucleus
p-Y701-STAT1-1 dimer [cytosol] => p-Y701-STAT1 dimer [nucleoplasm]
Where:
  p-Y701-STAT1 dimer = complex of 2 phospho-stat1a(1-750) {O4'-phospho-L-tyrosine at 701}
Evidence (PubMed): 16868551, 7701321

Step 14: Serine phosphorylation of STATs
Tyrosine phosphorylated IL6 receptor hexamer:Activated JAKs:Tyrosine phosphorylated STAT1,STAT3 [plasma membrane] + 2 ATP [cytosol] => 2 ADP [cytosol] + Tyrosine phosphorylated IL6 receptor hexamer:Activated JAKs:Tyrosine/serine phosphorylated STAT1/3 [plasma membrane]
Where:
  Tyrosine phosphorylated IL6 receptor hexamer:Activated JAKs:Tyrosine/serine phosphorylated STAT1/3 = complex of Tyrosine phosphorylated IL6 receptor hexamer:Activated JAKs, phospho-stat1a(1-750) {O4'-phospho-L-tyrosine at 701, O-phospho-L-serine at 727}
Evidence (PubMed): 10851062, 14673173, 9343414, 9153303, 10446219, 11429693, 19797267

Step 15: SOCS3 binds IL6ST
socs3b [cytosol] + Tyrosine phosphorylated IL6 receptor hexamer:Activated JAKs [plasma membrane] => Tyrosine phosphorylated IL6 receptor hexamer:Activated JAKs:SOCS3 [plasma membrane]
Evidence (PubMed): 12754505, 9789053, 12403768, 11527983, 10777583, 9419338, 9889194, 10064597

Step 16: IL6:sIL6R binds sgp130
IL6ST-2 + IL6:IL6R-2 => IL6:IL6R-2:IL6ST-2
Compartment: extracellular region
Evidence (PubMed): 11121117

Step 17: PTPN11 is phosphorylated
Tyrosine phosphorylated IL6 receptor hexamer:Activated JAKs:PTPN11 [plasma membrane] + 2 ATP [cytosol] => 2 ADP [cytosol] + IL6:Tyrosine phosphorylated hexameric IL-6 receptor:Activated JAKs:p-Y546,Y584-PTPN11 [plasma membrane]
Catalyst: Tyrosine phosphorylated IL6 receptor hexamer:Activated JAKs:PTPN11 [plasma membrane], non-membrane spanning protein tyrosine kinase activity (active unit: Activated JAK1, JAK2, TYK2) (EC 2.7.10.2)
Where:
  Tyrosine phosphorylated IL6 receptor hexamer:Activated JAKs:PTPN11 = complex of Ghost homologue of PTPN11, Tyrosine phosphorylated IL6 receptor hexamer:Activated JAKs
  IL6:Tyrosine phosphorylated hexameric IL-6 receptor:Activated JAKs:p-Y546,Y584-PTPN11 = complex of Ghost homologue of p-Y542,Y580-PTPN11, Tyrosine phosphorylated IL6 receptor hexamer:Activated JAKs
Evidence (PubMed): 9285712, 9794795, 11684012, 10409724

Step 18: PTPN11 binds CBL
CBL [cytosol] + Tyrosine phosphorylated IL6 receptor hexamer:Activated JAKs:PTPN11 [plasma membrane] => Tyrosine phosphorylated IL6 receptor hexamer:Activated JAKs:PTPN11:CBL [plasma membrane]
Where:
  Tyrosine phosphorylated IL6 receptor hexamer:Activated JAKs:PTPN11:CBL = complex of CBL, Tyrosine phosphorylated IL6 receptor hexamer:Activated JAKs:PTPN11
Evidence (PubMed): 18519587

Participating genes (13): 6881, 7999, 9093, A0A8M3AQW8, cbl, cntfr, il11ra, il6, il6st, jak1, jak2b, socs3b, stat1a

Pathway: Interleukin-6 signaling
Reactome R-DRE-1059683; GO: interleukin-6-mediated signaling pathway (GO:0070102)

Part of: Interleukin-6 family signaling

Evidence (PubMed): 20410258, 20811382, 27016501, 24986424